L-cysteine biosynthesis in Gigaspora margarita

Class: Amino-acid biosynthesis. Proteins placed by automatic annotation (unreviewed entries).

Sub-pathway: L-cysteine from L-homocysteine and L-serine
Step 1 of 2: cystathionine beta-synthase (EC 4.2.1.22). Genes: F8M41_008071 (A0A8H3X448)
  L-homocysteine + L-serine = L,L-cystathionine + H2O [RHEA:10112]
